Drug metabolism - other enzymes in Yersinia aleksiciae
Subsystem of 263819.5 (emmamglass/ProbioticsAndWomensHealth), a genome-scale metabolic model of Yersinia aleksiciae. It holds 11 reactions and 10 genes.
The model file names no subsystems; reactions are grouped by the subsystem or pathway that their identifiers have in BiGG, VMH, KEGG or MetaCyc, so a group may be only a fragment of its pathway.
The model names genes by KEGG entries, such as yak:ACZ76_10485. These are probably homologs, not this organism's own genes.

1. 5-fluorouridine:phosphate alpha-D-ribosyltransferase (rxn11757_c), EC 2.4.2.3
   5-FU + Ribose 1-phosphate => 5-Fluorouridine + Phosphate  (cytosol)
   Genes: yak:ACZ76_10485

2. ATP:5-fluorouridine 5'-phosphotransferase (rxn11760_c), EC 2.7.1.48
   ATP + 5-Fluorouridine <=> 5-Fluorouridine monophosphate + ADP + H+  (cytosol)
   Genes: yak:ACZ76_01955

3. 6-Methylthiopurine 5'-Monophosphate Ribonucleotide:Diphosphate Phospho-D-Ribosyltransferase (rxn11766_c), EC 2.4.2.8
   6-Methylmercaptopurine + PRPP <=> 6-Methylthioinosine-5'-monophosphate + PPi + H+  (cytosol)
   Genes: yak:ACZ76_12685

4. 6-Thioinosine 5'-Monophosphate:Diphosphate Phospho-D-Ribosyltransferase (rxn11765_c), EC 2.4.2.8
   Mercaptopurine + PRPP <=> 6-Thioinosine 5'-monophosphate + PPi + H+  (cytosol)
   Genes: yak:ACZ76_12685

5. 6-thioinosine 5'-monophosphate:NAD+ oxidoreductase (rxn11768_c), EC 1.1.1.205
   6-Thioinosine 5'-monophosphate + H2O + NAD <=> 6-Thioxanthine 5'-monophosphate + NADH + H+  (cytosol)
   Genes: cag:Cagg_3391 or yak:ACZ76_03695

6. 6-Thioxanthine 5'-Monophosphate:L-Glutamine Amido-Ligase (Amp-Forming) (rxn11772_c), EC 6.3.5.2
   6-Thioxanthine 5'-monophosphate + H2O + ATP + L-Glutamine <=> 6-Thioguanosine monophosphate + PPi + AMP + L-Glutamate + 3 H+  (cytosol)
   Genes: yak:ACZ76_03690 or chv:CHELV3228_0390

7. 6-Thioguanosine Monophosphate:Diphosphate Phospho-D-Ribosyltransferase (rxn11773_c), EC 2.4.2.8
   Thioguanine + PRPP <=> PPi + H+ + 6-Thioguanosine monophosphate  (cytosol)
   Genes: yak:ACZ76_12685

8. 5'-deoxy-5-fluorouridine:phosphate deoxy-alpha-D-ribosyltransferase (rxn11750_c), EC 2.4.2.4
   5-Deoxyribose-1-phosphate + 5-FU => Doxifluridine + Phosphate  (cytosol)
   Genes: yak:ACZ76_12030

9. 5'-deoxy-5-fluorocytidine aminohydrolase (rxn11749_c), EC 3.5.4.5
   5'-Deoxy-5-fluorocytidine + H2O + H+ <=> Doxifluridine + NH3  (cytosol)
   Genes: yak:ACZ76_01995

10. 5-fluorodeoxyuridine:phosphate deoxy-alpha-D-ribosyltransferase (rxn11758_c), EC 2.4.2.4
   deoxyribose-1-phosphate + 5-FU => Floxuridine + Phosphate  (cytosol)
   Genes: yak:ACZ76_12030

11. ATP:5-fluorodeoxyuridine 5'-phosphotransferase (rxn11761_c), EC 2.7.1.21
   Floxuridine + ATP <=> 5-Fluorodeoxyuridine monophosphate + ADP + H+  (cytosol)
   Genes: yep:YE105_C2283

Genes: yep:YE105_C2283, yak:ACZ76_03690, chv:CHELV3228_0390, cag:Cagg_3391, yak:ACZ76_03695, yak:ACZ76_10485, yak:ACZ76_12685, yak:ACZ76_12030, yak:ACZ76_01955, yak:ACZ76_01995